# Butanoate metabolism - Desulfobacula toluolica
KEGG pathway dto00650
Organism: Desulfobacula toluolica (Prokaryotes > Bacteria > Thermodesulfobacteriota > Desulfobacula)
The steps and any description are KEGG's general ones. This genome's genes are matched to them by orthology.
Class: Metabolism > Carbohydrate metabolism

## GABA (gamma-Aminobutyrate) shunt (module M00027, partly present)
(1) L-Glutamate => 4-Aminobutanoate. L-Glutamate <=> 4-Aminobutanoate + CO2 (R00261, EC 4.1.1.15). Catalysed by glutamate decarboxylase: TOL2_C10600.
(2) 4-Aminobutanoate <=> Succinate semialdehyde. 4-Aminobutanoate + 2-Oxoglutarate <=> Succinate semialdehyde + L-Glutamate (R01648, EC 2.6.1.19). Catalysed by 4-aminobutyrate aminotransferase / (S)-3-amino-2-methylpropionate transaminase / 5-aminovalerate transaminase: gabT (TOL2_C01290).
(3) Succinate semialdehyde => Succinate. Reaction R00713 or R00714. No gene is listed for this step.

## Further reactions
Acetyl-CoA <=> Acetoacetyl-CoA. 2 Acetyl-CoA <=> CoA + Acetoacetyl-CoA (R00238, EC 2.3.1.9). Catalysed by acetyl-CoA C-acetyltransferase: atoB (TOL2_C06770), TOL2_C11420, thlA (TOL2_C35070).
(S)-3-Hydroxy-3-methylglutaryl-CoA => Acetoacetate + Acetyl-CoA. (S)-3-Hydroxy-3-methylglutaryl-CoA <=> Acetyl-CoA + Acetoacetate (R01360, EC 4.1.3.4). Catalysed by hydroxymethylglutaryl-CoA lyase: hmgL (TOL2_C06710), mvaB (TOL2_C26240).
Acetoacetate => Acetoacetyl-CoA. ATP + Acetoacetate + CoA <=> AMP + Diphosphate + Acetoacetyl-CoA (R01357, EC 6.2.1.16). Catalysed by acetoacetyl-CoA synthetase: acsA2 (TOL2_C06740).
Succinate <=> Fumarate. Quinone + Succinate <=> Hydroquinone + Fumarate (R02164, EC 1.3.5.1). Catalysed by succinate dehydrogenase flavoprotein subunit: frdA1 (TOL2_C01620), frdA2 (TOL2_C05100); succinate dehydrogenase iron-sulfur subunit: frdB1 (TOL2_C01630), frdB2 (TOL2_C05110); succinate dehydrogenase subunit C: frdC1 (TOL2_C01610), frdC2 (TOL2_C05090).
Pyruvate => (S)-2-Acetolactate. (S)-2-Acetolactate + CO2 <=> 2 Pyruvate (R00226, EC 2.2.1.6). Catalysed by acetolactate synthase I/II/III large subunit: ilvG (TOL2_C16660); acetolactate synthase I/III small subunit: ilvH (TOL2_C16650).
Pyruvate => Acetyl-CoA. 2 Reduced ferredoxin + Acetyl-CoA + CO2 + 2 H+ <=> 2 Oxidized ferredoxin + Pyruvate + CoA (R01196, EC 1.2.7.1, 1.2.7.11). Catalysed by pyruvate ferredoxin oxidoreductase alpha subunit: padG1 (TOL2_C02300), porA (TOL2_C40850); pyruvate ferredoxin oxidoreductase beta subunit: porB (TOL2_C40860); pyruvate ferredoxin oxidoreductase gamma subunit: padE1 (TOL2_C02320); 2-oxoglutarate/2-oxoacid ferredoxin oxidoreductase subunit alpha: korA (TOL2_C07160), korA2 (TOL2_C13120), korA3 (TOL2_C29630), korA4 (TOL2_C31350); 2-oxoglutarate/2-oxoacid ferredoxin oxidoreductase subunit beta: korB (TOL2_C07150), korB2 (TOL2_C13110), korB3 (TOL2_C29620), korB4 (TOL2_C31360); pyruvate-ferredoxin/flavodoxin oxidoreductase: nifJ (TOL2_C40810).
Crotonoyl-CoA <=> (S)-3-Hydroxybutanoyl-CoA. (S)-3-Hydroxybutanoyl-CoA <=> Crotonoyl-CoA + H2O (R03026, EC 4.2.1.150). Catalysed by short-chain-enoyl-CoA hydratase: crt (TOL2_C16560), crt2 (TOL2_C18410).
(S)-3-Hydroxybutanoyl-CoA <=> Acetoacetyl-CoA. (S)-3-Hydroxybutanoyl-CoA + NAD+ <=> Acetoacetyl-CoA + NADH + H+ (R01975, EC 1.1.1.35). Catalysed by 3-hydroxyacyl-CoA dehydrogenase: fadB (TOL2_C01680).
(S)-3-Hydroxybutanoyl-CoA <=> Acetoacetyl-CoA. (S)-3-Hydroxybutanoyl-CoA + NADP+ <=> Acetoacetyl-CoA + NADPH + H+ (R01976, EC 1.1.1.157). Catalysed by 3-hydroxybutyryl-CoA dehydrogenase: hbd (TOL2_C06780).
(R)-3-Hydroxybutanoyl-CoA <=> Crotonoyl-CoA. (R)-3-Hydroxybutanoyl-CoA <=> Crotonoyl-CoA + H2O (R03027, EC 4.2.1.55). Catalysed by 3-hydroxybutyryl-CoA dehydratase: TOL2_C36940.
(R)-3-Hydroxybutanoyl-CoA <=> Poly-beta-hydroxybutyrate. n (R)-3-Hydroxybutanoyl-CoA <=> Poly-beta-hydroxybutyrate + n CoA (R04254, EC 2.3.1.304). Catalysed by poly[(R)-3-hydroxyalkanoate] polymerase subunit PhaC: phbC (TOL2_C36990); poly[(R)-3-hydroxyalkanoate] polymerase subunit PhaE: phaE (TOL2_C37000).
Vinylacetyl-CoA <=> Crotonoyl-CoA (R03031, EC 5.3.3.3). Catalysed by 4-hydroxybutyryl-CoA dehydratase / vinylacetyl-CoA-Delta-isomerase: hpaB (TOL2_C28460).
2-Hydroxyglutarate <=> 2-Hydroxyglutaryl-CoA. Acetyl-CoA + 2-Hydroxyglutarate <=> Acetate + 2-Hydroxyglutaryl-CoA (R04000, EC 2.8.3.12). Catalysed by glutaconate CoA-transferase, subunit A: gctA (TOL2_C01240), gctA2 (TOL2_C15540), atoD (TOL2_C17560); glutaconate CoA-transferase, subunit B: gctB (TOL2_C01230), gctB2 (TOL2_C15550), gctA3 (TOL2_C17550).
Glutaconyl-1-CoA => Crotonoyl-CoA. Glutaconyl-1-CoA <=> Crotonoyl-CoA + CO2 (R03028, EC 7.2.4.5). Catalysed by glutaconyl-CoA decarboxylase subunit alpha: TOL2_C38230; carboxybiotin decarboxylase: oadB (TOL2_C10000).
4-Hydroxybutyryl-CoA <=> Crotonoyl-CoA. 4-Hydroxybutyryl-CoA <=> Crotonoyl-CoA + H2O (R10782, EC 4.2.1.120). Catalysed by 4-hydroxybutyryl-CoA dehydratase / vinylacetyl-CoA-Delta-isomerase: hpaB.
